# Chloroalkane and chloroalkene degradation - Kribbella qitaiheensis
KEGG pathway kqi00625
Organism: Kribbella qitaiheensis (Prokaryotes > Bacteria > Actinomycetota > Kribbella)
Genes are placed on KEGG's reference pathway by orthology. The organism may not use every step.
Class: Metabolism > Xenobiotics biodegradation and metabolism

Reactions:
- Formaldehyde => Formate. Formaldehyde + NAD+ + H2O <=> Formate + NADH + H+ (R00604, EC 1.2.1.46). Catalysed by glutathione-independent formaldehyde dehydrogenase: fdhA (F1D05_13115).
- 1,2-Dichloroethane => 2-Chloroethanol. 1,2-Dichloroethane + H2O <=> 2-Chloroethanol + Hydrochloric acid (R05284, EC 3.8.1.5). Catalysed by haloalkane dehalogenase: F1D05_04700, F1D05_32920.
- Chloroacetaldehyde => Chloroacetic acid. Chloroacetaldehyde + NAD+ + H2O <=> Chloroacetic acid + NADH + H+ (R05286, EC 1.2.1.3). Catalysed by aldehyde dehydrogenase (NAD+): F1D05_26730.
- Chloroacetic acid => Glycolate. Chloroacetic acid + H2O <=> Glycolate + Hydrochloric acid (R05287, EC 3.8.1.3). Catalysed by haloacetate dehalogenase: F1D05_16655.
- trans-1,3-Dichloropropene => trans-3-Chloro-2-propene-1-ol. trans-1,3-Dichloropropene + H2O <=> trans-3-Chloro-2-propene-1-ol + Hydrochloric acid (R05367, EC 3.8.1.5). Catalysed by haloalkane dehalogenase: F1D05_04700, F1D05_32920.
- trans-3-Chloro-2-propene-1-ol => trans-3-Chloroallyl aldehyde. trans-3-Chloro-2-propene-1-ol + NAD+ <=> trans-3-Chloroallyl aldehyde + NADH + H+ (R05233, EC 1.1.1.1). Catalysed by alcohol dehydrogenase, propanol-preferring: F1D05_25990.
- trans-3-Chloroallyl aldehyde => trans-3-Chloroacrylic acid. trans-3-Chloroallyl aldehyde + H2O <=> trans-3-Chloroacrylic acid + 2 H+ (R05237, EC 1.2.1.3). Catalysed by aldehyde dehydrogenase (NAD+): F1D05_26730.
- cis-1,3-Dichloropropene => cis-3-Chloro-2-propene-1-ol. cis-1,3-Dichloropropene + H2O <=> cis-3-Chloro-2-propene-1-ol + Hydrochloric acid (R05368, EC 3.8.1.5). Catalysed by haloalkane dehalogenase: F1D05_04700, F1D05_32920.
- cis-3-Chloro-2-propene-1-ol => cis-3-Chloroallyl aldehyde. cis-3-Chloro-2-propene-1-ol + NAD+ <=> cis-3-Chloroallyl aldehyde + NADH + H+ (R05234, EC 1.1.1.1). Catalysed by alcohol dehydrogenase, propanol-preferring: F1D05_25990.
- cis-3-Chloroallyl aldehyde => cis-3-Chloroacrylic acid. cis-3-Chloroallyl aldehyde + H2O <=> cis-3-Chloroacrylic acid + 2 H+ (R05238, EC 1.2.1.3). Catalysed by aldehyde dehydrogenase (NAD+): F1D05_26730.
